A KEGG organism pathway
Organism: Amycolatopsis bartoniae (Prokaryotes > Bacteria > Actinomycetota > Amycolatopsis)
Derived from the reference map by orthology, which does not show that the pathway is active here.

## Reactions
- 2-Hydroxy-2,4-pentadienoate => 4-Hydroxy-2-oxopentanoate. 2-Hydroxy-2,4-pentadienoate + H2O <=> 4-Hydroxy-2-oxopentanoate (R02601, EC 4.2.1.80). Catalysed by 2-keto-4-pentenoate hydratase: AMYBAR_003321, AMYBAR_004109, AMYBAR_006043.
- 4-Hydroxy-2-oxopentanoate => Pyruvate + Acetaldehyde. Acetaldehyde + Pyruvate <=> 4-Hydroxy-2-oxopentanoate (R00750, EC 4.1.3.39). Catalysed by 4-hydroxy 2-oxovalerate aldolase: dmpG (AMYBAR_002778), dmpG (AMYBAR_003319).
- Acetaldehyde => Acetyl-CoA. Acetaldehyde + CoA + NAD+ <=> Acetyl-CoA + NADH + H+ (R00228, EC 1.2.1.10). Catalysed by acetaldehyde dehydrogenase: AMYBAR_002777, AMYBAR_003320.
- 2-Hydroxymuconate <=> gamma-Oxalocrotonate (R03966, EC 5.3.2.6). Catalysed by 4-oxalocrotonate tautomerase: AMYBAR_000880.

The pathway described above: Dioxin degradation - Amycolatopsis bartoniae
KEGG pathway abar00621
Class: Metabolism > Xenobiotics biodegradation and metabolism
